EMBL GEMs Phaseolibacter flectens ATCC 12775: Transport, Inner Membrane (part 1 of 2)
Organism: Phaseolibacter flectens ATCC 12775
220 reactions and 96 genes.
The model file names no subsystems; reactions are grouped by the subsystem or pathway that their identifiers have in BiGG, VMH, KEGG or MetaCyc, so a group may be only a fragment of its pathway.

1. 1,2 diacylglycerol transport via flipping (periplasm to cytoplasm, n-C16:1) (12DGR161tipp)
   1,2-Diacyl-sn-glycerol (dihexadec-9-enoyl, n-C16:1) [periplasm] -> 1,2-Diacyl-sn-glycerol (dihexadec-9-enoyl, n-C16:1) [cytosol]

2. 1,2 diacylglycerol transport via flipping (periplasm to cytoplasm, n-C18:1) (12DGR181tipp)
   1,2-Diacyl-sn-glycerol (dioctadec-11-enoyl, n-C18:1) [periplasm] -> 1,2-Diacyl-sn-glycerol (dioctadec-11-enoyl, n-C18:1) [cytosol]

3. (R)-Propane-1,2-diol facilitated transport (periplasm) (12PPDRtpp)
   (R)-Propane-1,2-diol [periplasm] <-> (R)-Propane-1,2-diol [cytosol]

4. (S)-Propane-1,2-diol facilitated transport (periplasm) (12PPDStpp)
   (S)-Propane-1,2-diol [periplasm] <-> (S)-Propane-1,2-diol [cytosol]
   Genes: WP_028684890.1

5. 2-Acyl-sn-glycero-3-phosphatidate (n-C12:0) transporter via facilitated diffusion (periplasm) (2AGPA120tipp)
   2-dodecanoyl-sn-glycerol 3-phosphate [periplasm] -> 2-dodecanoyl-sn-glycerol 3-phosphate [cytosol]

6. 2-Acyl-sn-glycero-3-phosphatidate (n-C14:0) transporter via facilitated diffusion (periplasm) (2AGPA140tipp)
   2-tetradecanoyl-sn-glycerol 3-phosphate [periplasm] -> 2-tetradecanoyl-sn-glycerol 3-phosphate [cytosol]

7. 2-Acyl-sn-glycero-3-phosphatidate (n-C14:1) transporter via facilitated diffusion (periplasm) (2AGPA141tipp)
   2-tetradec-7-enoyl-sn-glycerol 3-phosphate [periplasm] -> 2-tetradec-7-enoyl-sn-glycerol 3-phosphate [cytosol]

8. 2-Acyl-sn-glycero-3-phosphatidate (n-C16:0) transporter via facilitated diffusion (periplasm) (2AGPA160tipp)
   2-hexadecanoyl-sn-glycerol 3-phosphate [periplasm] -> 2-hexadecanoyl-sn-glycerol 3-phosphate [cytosol]

9. 2-Acyl-sn-glycero-3-phosphatidate (n-C16:1) transporter via facilitated diffusion (periplasm) (2AGPA161tipp)
   2-hexadec-9-enoyl-sn-glycerol 3-phosphate [periplasm] -> 2-hexadec-9-enoyl-sn-glycerol 3-phosphate [cytosol]

10. 2-Acyl-sn-glycero-3-phosphatidate (n-C18:0) transporter via facilitated diffusion (periplasm) (2AGPA180tipp)
   2-octadecanoyl-sn-glycerol 3-phosphate [periplasm] -> 2-octadecanoyl-sn-glycerol 3-phosphate [cytosol]

11. 2-Acyl-sn-glycero-3-phosphatidate (n-C18:1) transporter via facilitated diffusion (periplasm) (2AGPA181tipp)
   2-octadec-11-enoyl-sn-glycerol 3-phosphate [periplasm] -> 2-octadec-11-enoyl-sn-glycerol 3-phosphate [cytosol]

12. 2-Acyl-sn-glycero-3-phosphoethanolamine (n-C12:0) transporter via facilitated diffusion (periplasm) (2AGPE120tipp)
   2-Acyl-sn-glycero-3-phosphoethanolamine (n-C12:0) [periplasm] -> 2-Acyl-sn-glycero-3-phosphoethanolamine (n-C12:0) [cytosol]

13. 2-Acyl-sn-glycero-3-phosphoethanolamine (n-C14:0) transporter via facilitated diffusion (periplasm) (2AGPE140tipp)
   2-Acyl-sn-glycero-3-phosphoethanolamine (n-C14:0) [periplasm] -> 2-Acyl-sn-glycero-3-phosphoethanolamine (n-C14:0) [cytosol]

14. 2-Acyl-sn-glycero-3-phosphoethanolamine (n-C14:1) transporter via facilitated diffusion (periplasm) (2AGPE141tipp)
   2-Acyl-sn-glycero-3-phosphoethanolamine (n-C14:1) [periplasm] -> 2-Acyl-sn-glycero-3-phosphoethanolamine (n-C14:1) [cytosol]

15. 2-Acyl-sn-glycero-3-phosphoethanolamine (n-C16:0) transporter via facilitated diffusion (periplasm) (2AGPE160tipp)
   2-Acyl-sn-glycero-3-phosphoethanolamine (n-C16:0) [periplasm] -> 2-Acyl-sn-glycero-3-phosphoethanolamine (n-C16:0) [cytosol]

16. 2-Acyl-sn-glycero-3-phosphoethanolamine (n-C16:1) transporter via facilitated diffusion (periplasm) (2AGPE161tipp)
   2-Acyl-sn-glycero-3-phosphoethanolamine (n-C16:1) [periplasm] -> 2-Acyl-sn-glycero-3-phosphoethanolamine (n-C16:1) [cytosol]

17. 2-Acyl-sn-glycero-3-phosphoethanolamine (n-C18:0) transporter via facilitated diffusion (periplasm) (2AGPE180tipp)
   2-Acyl-sn-glycero-3-phosphoethanolamine (n-C18:0) [periplasm] -> 2-Acyl-sn-glycero-3-phosphoethanolamine (n-C18:0) [cytosol]

18. 2-Acyl-sn-glycero-3-phosphoethanolamine (n-C18:1) transporter via facilitated diffusion (periplasm) (2AGPE181tipp)
   2-Acyl-sn-glycero-3-phosphoethanolamine (n-C18:1) [periplasm] -> 2-Acyl-sn-glycero-3-phosphoethanolamine (n-C18:1) [cytosol]

19. 2-Acyl-sn-glycero-3-phosphoglycerol (n-C12:0) transporter via facilitated diffusion (periplasm) (2AGPG120tipp)
   2-Acyl-sn-glycero-3-phosphoglycerol (n-C12:0) [periplasm] -> 2-Acyl-sn-glycero-3-phosphoglycerol (n-C12:0) [cytosol]

20. 2-Acyl-sn-glycero-3-phosphoglycerol (n-C14:0) transporter via facilitated diffusion (periplasm) (2AGPG140tipp)
   2-Acyl-sn-glycero-3-phosphoglycerol (n-C14:0) [periplasm] -> 2-Acyl-sn-glycero-3-phosphoglycerol (n-C14:0) [cytosol]

21. 2-Acyl-sn-glycero-3-phosphoglycerol (n-C14:1) transporter via facilitated diffusion (periplasm) (2AGPG141tipp)
   2-Acyl-sn-glycero-3-phosphoglycerol (n-C14:1) [periplasm] -> 2-Acyl-sn-glycero-3-phosphoglycerol (n-C14:1) [cytosol]

22. 2-Acyl-sn-glycero-3-phosphoglycerol (n-C16:0) transporter via facilitated diffusion (periplasm) (2AGPG160tipp)
   2-Acyl-sn-glycero-3-phosphoglycerol (n-C16:0) [periplasm] -> 2-Acyl-sn-glycero-3-phosphoglycerol (n-C16:0) [cytosol]

23. 2-Acyl-sn-glycero-3-phosphoglycerol (n-C16:1) transporter via facilitated diffusion (periplasm) (2AGPG161tipp)
   2-Acyl-sn-glycero-3-phosphoglycerol (n-C16:1) [periplasm] -> 2-Acyl-sn-glycero-3-phosphoglycerol (n-C16:1) [cytosol]

24. 2-Acyl-sn-glycero-3-phosphoglycerol (n-C18:0) transporter via facilitated diffusion (periplasm) (2AGPG180tipp)
   2-Acyl-sn-glycero-3-phosphoglycerol (n-C18:0) [periplasm] -> 2-Acyl-sn-glycero-3-phosphoglycerol (n-C18:0) [cytosol]

25. 2-Acyl-sn-glycero-3-phosphoglycerol (n-C18:1) transporter via facilitated diffusion (periplasm) (2AGPG181tipp)
   2-Acyl-sn-glycero-3-phosphoglycerol (n-C18:1) [periplasm] -> 2-Acyl-sn-glycero-3-phosphoglycerol (n-C18:1) [cytosol]

26. 2DHGLCNkt tpp (2DHGLCNkt_tpp)
   H+ [periplasm] + 2-Dehydro-D-gluconate [periplasm] -> H+ [cytosol] + 2-Dehydro-D-gluconate [cytosol]
   Genes: WP_051434227.1

27. D Glycerate 2 phosphate phosphate antiporter periplasm (2PGt6pp)
   Phosphate [cytosol] + D-Glycerate 2-phosphate [periplasm] -> D-Glycerate 2-phosphate [cytosol] + Phosphate [periplasm]

28. 3-hydroxypropionate transport via proton symport (periplasm) (3HPPtpp)
   3-Hydroxypropanoate [cytosol] + H+ [cytosol] -> 3-Hydroxypropanoate [periplasm] + H+ [periplasm]

29. 3 Phospho D glycerate phosphate antiporter periplasm (3PGt6pp)
   Phosphate [cytosol] + 3-Phospho-D-glycerate [periplasm] -> 3-Phospho-D-glycerate [cytosol] + Phosphate [periplasm]

30. 4 hydroxyphenylacetate transport in via proton symport periplasm (4HOXPACt2pp)
   H+ [periplasm] + 4-Hydroxyphenylacetate [periplasm] -> H+ [cytosol] + 4-Hydroxyphenylacetate [cytosol]
   Genes: WP_028685740.1

31. 4-hydroxy-L-threonine transport (4HTHRtrpp)
   H+ [periplasm] + 4-Hydroxy-L-threonine [periplasm] <-> 4-Hydroxy-L-threonine [cytosol] + H+ [cytosol]

32. 5-Dehydro-D-gluconate transport via proton symport, reversible (periplasm) (5DGLCNt2rpp)
   5-Dehydro-D-gluconate [periplasm] + H+ [periplasm] <-> 5-Dehydro-D-gluconate [cytosol] + H+ [cytosol]

33. 5-Methylthio-D-ribose transport via proton symport (periplasm) (5MTRtpp)
   5-Methylthio-D-ribose [cytosol] + H+ [cytosol] -> 5-Methylthio-D-ribose [periplasm] + H+ [periplasm]

34. 4-aminobutyrate transport in via proton symport (periplasm) (ABUTt2pp)
   4-Aminobutanoate [periplasm] + H+ [periplasm] -> 4-Aminobutanoate [cytosol] + H+ [cytosol]
   Genes: WP_036985662.1

35. Acetoacetate transport via proton symport  (periplasm) (ACACt2pp)
   Acetoacetate [periplasm] + H+ [periplasm] <-> Acetoacetate [cytosol] + H+ [cytosol]

36. Acetaldehyde reversible transport (periplasm) (ACALDtpp)
   Acetaldehyde [periplasm] <-> Acetaldehyde [cytosol]
   Genes: none (spontaneous)

37. N-Acetyl-D-glucosamine transport via PEP:Pyr PTS  (periplasm) (ACGAptspp)
   Phosphoenolpyruvate [cytosol] + N-Acetyl-D-glucosamine [periplasm] -> N-Acetyl-D-glucosamine 6-phosphate [cytosol] + Pyruvate [cytosol]
   Genes: WP_028684387.1 and WP_028686116.1

38. N-acetylmuramate transport via PEP:Pyr PTS (periplasm) (ACMUMptspp)
   Phosphoenolpyruvate [cytosol] + N-Acetylmuramate [periplasm] -> N-acetylmuramate 6-phosphate [cytosol] + Pyruvate [cytosol]

39. Cisaconitate transport periplasm (ACONCtupp)
   Cis-Aconitate [periplasm] -> Cis-Aconitate [cytosol]

40. O-Acetyl-L-serine export via facilitated transport (ACSERtpp)
   O-Acetyl-L-serine [cytosol] -> O-Acetyl-L-serine [periplasm]
   Genes: WP_028685335.1 or WP_028686148.1

41. Na+/Acetate symport (periplasm) (ACt4pp)
   Acetate [periplasm] + Sodium [periplasm] <-> Acetate [cytosol] + Sodium [cytosol]
   Genes: WP_028684773.1

42. Adenine transport via proton symport (reversible) (periplasm) (ADEt2rpp)
   Adenine [periplasm] + H+ [periplasm] <-> Adenine [cytosol] + H+ [cytosol]
   Genes: WP_028685528.1 or WP_028685670.1

43. Adenosine transport in via proton symport (periplasm) (ADNt2pp)
   Adenosine [periplasm] + H+ [periplasm] <-> Adenosine [cytosol] + H+ [cytosol]
   Genes: WP_028686107.1

44. 2-oxoglutarate reversible transport via symport (periplasm) (AKGt2rpp)
   2-Oxoglutarate [periplasm] + H+ [periplasm] <-> 2-Oxoglutarate [cytosol] + H+ [cytosol]
   Genes: WP_028685089.1

45. D-alanyl-D-alanine (DalaDala) transport via ABC system (periplasm) (ALAALAabcpp)
   ATP [cytosol] + H2O [cytosol] + D-Alanyl-D-alanine [periplasm] -> ADP [cytosol] + D-Alanyl-D-alanine [cytosol] + H+ [cytosol] + Phosphate [cytosol]
   Genes: (WP_028684955.1 and WP_028684956.1 and WP_028684957.1 and WP_028684959.1 and WP_084560673.1) or (WP_028684956.1 and WP_028684957.1 and WP_028685814.1 and WP_028685815.1 and WP_028685818.1)

46. L-alanine transport in via proton symport (periplasm) (ALAt2pp)
   L-Alanine [periplasm] + H+ [periplasm] -> L-Alanine [cytosol] + H+ [cytosol]
   Genes: WP_028684259.1

47. Allantoin transport in via proton symport (periplasm) (ALLTNt2rpp)
   Allantoin [periplasm] + H+ [periplasm] <-> Allantoin [cytosol] + H+ [cytosol]

48. L-asparagine reversible transport via proton symport (periplasm) (ASNt2rpp)
   L-Asparagine [periplasm] + H+ [periplasm] <-> L-Asparagine [cytosol] + H+ [cytosol]
   Genes: WP_028686129.1

49. Arsenite efflux via ATP hydrolysis (periplasm) (ASO3t8pp), EC 3.6.3.16
   Arsenite [cytosol] + ATP [cytosol] + H2O [cytosol] -> ADP [cytosol] + H+ [cytosol] + Phosphate [cytosol] + Arsenite [periplasm]

50. Arsenate reversible transport via symport (periplasm) (ASO4rt2rpp)
   H+ [periplasm] + Arsenate [periplasm] <-> Arsenate [cytosol] + H+ [cytosol]

51. L-aspartate transport in via proton symport (periplasm) (ASPt2pp)
   L-Aspartate [periplasm] + H+ [periplasm] -> L-Aspartate [cytosol] + H+ [cytosol]
   Genes: WP_028684770.1

52. Beta-alanine transport in via proton symport (periplasm) (BALAt2pp)
   Beta-Alanine [periplasm] + H+ [periplasm] -> Beta-Alanine [cytosol] + H+ [cytosol]
   Genes: WP_028684259.1

53. Butanesulfonate transport via ABC system (periplasm) (BUTSO3abcpp)
   ATP [cytosol] + H2O [cytosol] + Butanesulfonate [periplasm] -> ADP [cytosol] + Butanesulfonate [cytosol] + H+ [cytosol] + Phosphate [cytosol]
   Genes: WP_028684961.1 and WP_028684962.1 and WP_028684963.1

54. L-Cysteinylglycine (Cys-Gly) transport via ABC system (periplasm) (CGLYabcpp)
   ATP [cytosol] + H2O [cytosol] + Cys-Gly [periplasm] -> ADP [cytosol] + Cys-Gly [cytosol] + H+ [cytosol] + Phosphate [cytosol]
   Genes: WP_028684956.1 and WP_028684957.1 and WP_028685814.1 and WP_028685815.1 and WP_028685818.1

55. Chitobiose transport via PEP:Pyr PTS (periplasm) (CHTBSptspp)
   Phosphoenolpyruvate [cytosol] + N,N'-diacetylchitobiose [periplasm] -> Diacetylchitobiose-6-phosphate [cytosol] + Pyruvate [cytosol]
   Genes: WP_028686117.1

56. CITt kt (CITt_kt)
   Citrate [periplasm] + H+ [periplasm] -> Citrate [cytosol] + H+ [cytosol]
   Genes: WP_028685089.1

57. CO2 transporter via diffusion (periplasm) (CO2tpp)
   CO2 [periplasm] <-> CO2 [cytosol]
   Genes: none (spontaneous)

58. D-carnitine outward transport (H+ antiport) (CRNDt2rpp)
   D-Carnitine [periplasm] + H+ [periplasm] <-> D-Carnitine [cytosol] + H+ [cytosol]
   Genes: WP_028685270.1 or WP_051434043.1

59. L-carnitine outward transport (H+ antiport) (CRNt2rpp)
   L-Carnitine [periplasm] + H+ [periplasm] <-> L-Carnitine [cytosol] + H+ [cytosol]
   Genes: WP_028685270.1 or WP_051434043.1

60. Cytosine transport in via proton symport (periplasm) (CSNt2pp)
   Cytosine [periplasm] + H+ [periplasm] -> Cytosine [cytosol] + H+ [cytosol]

61. Crotonobetaine transport via ABC system (periplasm) (CTBTabcpp)
   ATP [cytosol] + H2O [cytosol] + Crotonobetaine [periplasm] -> ADP [cytosol] + Crotonobetaine [cytosol] + H+ [cytosol] + Phosphate [cytosol]

62. Cronobetaine outward transport (H+ antiport) (CTBTt2rpp)
   Crotonobetaine [periplasm] + H+ [periplasm] <-> Crotonobetaine [cytosol] + H+ [cytosol]
   Genes: WP_028685270.1 or WP_051434043.1

63. D-cysteine uptake via ABC system (periplasm) (CYSDabcpp)
   ATP [cytosol] + H2O [cytosol] + D-Cysteine [periplasm] -> ADP [cytosol] + D-Cysteine [cytosol] + H+ [cytosol] + Phosphate [cytosol]

64. Cytidine transport in via proton symport (periplasm) (CYTDt2pp)
   Cytidine [periplasm] + H+ [periplasm] <-> Cytidine [cytosol] + H+ [cytosol]
   Genes: WP_028686107.1

65. Deoxyadenosine transport in via proton symport (periplasm) (DADNt2pp)
   Deoxyadenosine [periplasm] + H+ [periplasm] -> Deoxyadenosine [cytosol] + H+ [cytosol]
   Genes: WP_028686107.1

66. D-alanine transport in via proton symport (periplasm) (DALAt2pp)
   D-Alanine [periplasm] + H+ [periplasm] -> D-Alanine [cytosol] + H+ [cytosol]
   Genes: WP_028684259.1

67. M-diaminopimelic acid ABC transport (periplasm) (DAPabcpp)
   ATP [cytosol] + H2O [cytosol] + Meso-2,6-Diaminoheptanedioate [periplasm] -> Meso-2,6-Diaminoheptanedioate [cytosol] + ADP [cytosol] + H+ [cytosol] + Phosphate [cytosol]

68. Deoxycytidine transport in via proton symport (periplasm) (DCYTt2pp)
   Deoxycytidine [periplasm] + H+ [periplasm] -> Deoxycytidine [cytosol] + H+ [cytosol]
   Genes: WP_028686107.1

69. 2-dehydro-3-deoxy-D-gluconate transport via proton symport, reversible (periplasm) (DDGLCNt2rpp)
   2-Dehydro-3-deoxy-D-gluconate [periplasm] + H+ [periplasm] <-> 2-Dehydro-3-deoxy-D-gluconate [cytosol] + H+ [cytosol]

70. Dihydroxyacetone transport via facilitated diffusion (periplasm) (DHAtpp)
   Dihydroxyacetone [periplasm] <-> Dihydroxyacetone [cytosol]

71. D-lactate transport via proton symport (periplasm) (D_LACt2pp)
   H+ [periplasm] + D-Lactate [periplasm] <-> H+ [cytosol] + D-Lactate [cytosol]

72. Deoxy D ribose transport via proton symport periplasm (DRIBtpp)
   H+ [periplasm] + Deoxyribose [periplasm] <-> H+ [cytosol] + Deoxyribose [cytosol]

73. D-serine transport in via proton symport (periplasm) (DSERt2pp)
   H+ [periplasm] + D-Serine [periplasm] -> H+ [cytosol] + D-Serine [cytosol]
   Genes: WP_028684259.1

74. Deoxyuridine transport in via proton symport (periplasm) (DURIt2pp)
   Deoxyuridine [periplasm] + H+ [periplasm] -> Deoxyuridine [cytosol] + H+ [cytosol]
   Genes: WP_028686107.1

75. Ethanesulfonate transport via ABC system (periplasm) (ETHSO3abcpp)
   ATP [cytosol] + H2O [cytosol] + Ethanesulfonate [periplasm] -> ADP [cytosol] + Ethanesulfonate [cytosol] + H+ [cytosol] + Phosphate [cytosol]
   Genes: WP_028684961.1 and WP_028684962.1 and WP_028684963.1

76. Ethanol reversible transport via diffusion (periplasm) (ETOHtrpp)
   Ethanol [periplasm] <-> Ethanol [cytosol]
   Genes: none (spontaneous)

77. Fructose-6-phosphate transport via phosphate antiport (periplasm) (F6Pt6_2pp)
   2 Phosphate [cytosol] + D-Fructose 6-phosphate [periplasm] -> D-Fructose 6-phosphate [cytosol] + 2 Phosphate [periplasm]

78. Formaldehyde transport via diffusion (periplasm) (FALDtpp)
   Formaldehyde [periplasm] <-> Formaldehyde [cytosol]
   Genes: none (spontaneous)

79. Iron (II) transport via ABC system (GTP) (periplasm) (FE2Gabcpp)
   GTP [cytosol] + H2O [cytosol] + Fe2+ [periplasm] -> Fe2+ [cytosol] + GDP [cytosol] + H+ [cytosol] + Phosphate [cytosol]
   Genes: WP_028685920.1

80. Iron (III) transport via ABC system (GTP) (periplasm) (FE3Gabcpp)
   GTP [cytosol] + H2O [cytosol] + Fe3+ [periplasm] -> Fe3+ [cytosol] + GDP [cytosol] + H+ [cytosol] + Phosphate [cytosol]
   Genes: WP_028685920.1

81. Enterochelin transport2 via ABC system periplasm (FEENTER2tpp)
   ATP [cytosol] + Enterochelin [cytosol] + H2O [cytosol] -> ADP [cytosol] + H+ [cytosol] + Phosphate [cytosol] + Enterochelin [periplasm]
   Genes: WP_028685123.1

82. Formamide transport (FOAMtrpp)
   Formamide [cytosol] <-> Formamide [periplasm]

83. Formate transport via diffusion (cytoplasm to periplasm) (FORtppi)
   Formate [cytosol] -> Formate [periplasm]

84. D-fructose transport via PEP:Pyr PTS (periplasm) (FRUptspp)
   Phosphoenolpyruvate [cytosol] + D-Fructose [periplasm] -> D-Fructose 1-phosphate [cytosol] + Pyruvate [cytosol]
   Genes: (WP_028684234.1 and WP_028684236.1 and WP_028686116.1) or (WP_028684234.1 and WP_028684236.1 and WP_028686116.1 and WP_028686117.1)

85. D-fructuronate transport via proton symport, reversible (periplasm) (FRUURt2rpp)
   D-Fructuronate [periplasm] + H+ [periplasm] <-> D-Fructuronate [cytosol] + H+ [cytosol]

86. L-fucose transport via proton symport (periplasm) (FUCtpp)
   L-Fucose [periplasm] + H+ [periplasm] <-> L-Fucose [cytosol] + H+ [cytosol]

87. Sn-glycerol-3-phosphocholine transport via ABC system (periplasm) (G3PCabcpp)
   ATP [cytosol] + H2O [cytosol] + Sn-Glycero-3-phosphocholine [periplasm] -> ADP [cytosol] + Sn-Glycero-3-phosphocholine [cytosol] + H+ [cytosol] + Phosphate [cytosol]
   Genes: WP_028685281.1 and WP_028685282.1 and WP_028685283.1 and WP_028685284.1

88. Sn-glycerol-3-phosphoethanolamine transport via ABC system (periplasm) (G3PEabcpp)
   ATP [cytosol] + H2O [cytosol] + Sn-Glycero-3-phosphoethanolamine [periplasm] -> ADP [cytosol] + Sn-Glycero-3-phosphoethanolamine [cytosol] + H+ [cytosol] + Phosphate [cytosol]
   Genes: WP_028685281.1 and WP_028685282.1 and WP_028685283.1 and WP_028685284.1

89. Sn-glycerol-3-phosphoglycerol transport via ABC system (periplasm) (G3PGabcpp)
   ATP [cytosol] + H2O [cytosol] + Glycerophosphoglycerol [periplasm] -> ADP [cytosol] + Glycerophosphoglycerol [cytosol] + H+ [cytosol] + Phosphate [cytosol]
   Genes: WP_028685281.1 and WP_028685282.1 and WP_028685283.1 and WP_028685284.1

90. Sn-glycerol-3-phosphoethanolamine transport via ABC system (periplasm) (G3PIabcpp)
   ATP [cytosol] + H2O [cytosol] + Sn-Glycero-3-phospho-1-inositol [periplasm] -> ADP [cytosol] + Sn-Glycero-3-phospho-1-inositol [cytosol] + H+ [cytosol] + Phosphate [cytosol]
   Genes: WP_028685281.1 and WP_028685282.1 and WP_028685283.1 and WP_028685284.1

91. Sn-glycerol-3-phosphoserine transport via ABC system (periplasm) (G3PSabcpp)
   ATP [cytosol] + H2O [cytosol] + Glycerophosphoserine [periplasm] -> ADP [cytosol] + Glycerophosphoserine [cytosol] + H+ [cytosol] + Phosphate [cytosol]
   Genes: WP_028685281.1 and WP_028685282.1 and WP_028685283.1 and WP_028685284.1

92. Glucose-6-phosphate transport via phosphate antiport (periplasm) (G6Pt6_2pp)
   2 Phosphate [cytosol] + D-Glucose 6-phosphate [periplasm] -> D-Glucose 6-phosphate [cytosol] + 2 Phosphate [periplasm]

93. D-galactonate transport via proton symport (periplasm) (GALCTNt2pp)
   D-Galactonate [periplasm] + H+ [periplasm] -> D-Galactonate [cytosol] + H+ [cytosol]

94. D-galactose transport in via proton symport (periplasm) (GALt2pp)
   D-Galactose [periplasm] + H+ [periplasm] -> D-Galactose [cytosol] + H+ [cytosol]
   Genes: WP_028685060.1

95. Galactitol transport via PEP:Pyr PTS (periplasm) (GALTptspp)
   Phosphoenolpyruvate [cytosol] + Galactitol [periplasm] -> Galactitol 1-phosphate [cytosol] + Pyruvate [cytosol]

96. D-galacturonate transport via proton symport, reversible (periplasm) (GALURt2rpp)
   D-Galacturonate [periplasm] + H+ [periplasm] <-> D-Galacturonate [cytosol] + H+ [cytosol]

97. D-Glucosamine 6-phosphate transport via phosphate antiport (periplasm) (GAM6Pt6_2pp)
   2 Phosphate [cytosol] + D-Glucosamine 6-phosphate [periplasm] -> D-Glucosamine 6-phosphate [cytosol] + 2 Phosphate [periplasm]

98. D-glucosamine transport via PEP:Pyr PTS (periplasm) (GAMptspp)
   Phosphoenolpyruvate [cytosol] + D-Glucosamine [periplasm] -> D-Glucosamine 6-phosphate [cytosol] + Pyruvate [cytosol]

99. D-glucose transport via PEP:Pyr PTS (periplasm) (GLCptspp)
   Phosphoenolpyruvate [cytosol] + D-Glucose [periplasm] -> D-Glucose 6-phosphate [cytosol] + Pyruvate [cytosol]
   Genes: WP_028686116.1 and WP_028686118.1

100. D-glucarate transport via proton symport, reversible (periplasm) (GLCRt2rpp)
   D-Glucarate [periplasm] + H+ [periplasm] <-> D-Glucarate [cytosol] + H+ [cytosol]

101. D-glucose transport in via proton symport (periplasm) (GLCt2pp)
   D-Glucose [periplasm] + H+ [periplasm] -> D-Glucose [cytosol] + H+ [cytosol]
   Genes: WP_028685060.1

102. L-glutamine transport via ABC system (periplasm) (GLNabcpp), EC 3.6.3.21
   ATP [cytosol] + H2O [cytosol] + L-Glutamine [periplasm] -> ADP [cytosol] + L-Glutamine [cytosol] + H+ [cytosol] + Phosphate [cytosol]
   Genes: WP_028686256.1 and WP_028686258.1

103. L-glutamate transport via proton symport, reversible (periplasm) (GLUt2rpp)
   L-Glutamate [periplasm] + H+ [periplasm] <-> L-Glutamate [cytosol] + H+ [cytosol]
   Genes: WP_028684770.1

104. Glyceraldehyde facilitated diffusion (periplasm) (GLYALDtpp)
   D-Glyceraldehyde [periplasm] <-> D-Glyceraldehyde [cytosol]
   Genes: WP_028684890.1

105. Glycine betaine transport via proton symport (periplasm) (GLYBt2pp)
   Glycine betaine [periplasm] + H+ [periplasm] -> Glycine betaine [cytosol] + H+ [cytosol]
   Genes: WP_028685270.1

106. Sn-Glycerol 2-phosphate transport via ABC system (periplasm) (GLYC2Pabcpp)
   ATP [cytosol] + H2O [cytosol] + Glycerol 2-phosphate [periplasm] -> ADP [cytosol] + Glycerol 2-phosphate [cytosol] + H+ [cytosol] + Phosphate [cytosol]
   Genes: WP_028685281.1 and WP_028685282.1 and WP_028685283.1 and WP_028685284.1

107. Sn-Glycerol 3-phosphate transport via ABC system (periplasm) (GLYC3Pabcpp), EC 3.6.3.20
   ATP [cytosol] + H2O [cytosol] + Glycerol 3-phosphate [periplasm] -> ADP [cytosol] + Glycerol 3-phosphate [cytosol] + H+ [cytosol] + Phosphate [cytosol]
   Genes: WP_028685281.1 and WP_028685282.1 and WP_028685283.1 and WP_028685284.1

108. D-glycerate transport via proton symport, reversible (periplasm) (GLYCAt2rpp)
   (R)-Glycerate [periplasm] + H+ [periplasm] <-> (R)-Glycerate [cytosol] + H+ [cytosol]

109. Glycolate transport via sodium symport (periplasm) (GLYCLTt4pp)
   Glycolate [periplasm] + Sodium [periplasm] -> Glycolate [cytosol] + Sodium [cytosol]
   Genes: WP_028684773.1

110. Glycerol transport via channel (periplasm) (GLYCtpp)
   Glycerol [cytosol] <-> Glycerol [periplasm]
   Genes: WP_028684890.1 (can also be spontaneous)

111. Glycine transport in via proton symport (periplasm) (GLYt2pp)
   Glycine [periplasm] + H+ [periplasm] -> Glycine [cytosol] + H+ [cytosol]
   Genes: WP_028684259.1

112. Guanine transport in via proton symport (periplasm) (GUAt2pp)
   Guanine [periplasm] + H+ [periplasm] -> Guanine [cytosol] + H+ [cytosol]
   Genes: WP_028685528.1

113. Guanine transport via diffusion (periplasm) (GUAtpp)
   Guanine [periplasm] <-> Guanine [cytosol]
   Genes: WP_028686270.1

114. H2O transport via diffusion (periplasm) (H2Otpp)
   H2O [periplasm] <-> H2O [cytosol]
   Genes: none (spontaneous)

115. 3-hydroxycinnamic acid transport via proton symport, reversible (periplasm) (HCINNMt2rpp)
   3-hydroxycinnamic acid [periplasm] + H+ [periplasm] <-> 3-hydroxycinnamic acid [cytosol] + H+ [cytosol]
   Genes: WP_028686027.1

116. L-histidine transport via ABC system (periplasm) (HISabcpp), EC 3.6.3.21
   ATP [cytosol] + H2O [cytosol] + L-Histidine [periplasm] -> ADP [cytosol] + H+ [cytosol] + L-Histidine [cytosol] + Phosphate [cytosol]
   Genes: WP_028686256.1 and WP_028686258.1

117. L-histidine reversible transport via proton symport (periplasm) (HISt2rpp)
   H+ [periplasm] + L-Histidine [periplasm] <-> H+ [cytosol] + L-Histidine [cytosol]
   Genes: WP_028684615.1

118. L-homoserineserine efflux via proton symport (HOMt2pp)
   L-Homoserine [cytosol] + H+ [periplasm] -> H+ [cytosol] + L-Homoserine [periplasm]
   Genes: WP_028684330.1 or WP_028685683.1